Hedgehog signaling pathway - fly - Lipotes vexillifer (Yangtze River dolphin)
KEGG pathway lve04341
Organism: Lipotes vexillifer (Yangtze River dolphin) (Eukaryotes > Animals > Mammals > Artiodactyla)
Derived from the reference map by orthology, which does not show that the pathway is active here.
Class: Environmental Information Processing > Signal transduction

Interactions and regulation (reference wiring, genes placed by orthology):
Key: -> activation, -| inhibition, => induced expression, =| repressed expression, --- binding, -+- dissociation, ..> indirect effect, -/- lost interaction, ... state change.
PTCH1 -| SMO
SMURF1/SMURF2 -> PTCH1
STK36 -| SUFU
GRK5/GRK6 -> SMO (phosphorylation)
PRKACA/PRKACB -> SMO (phosphorylation)
CSNK1A1 group (CSNK1A1, CSNK1G2, CSNK1G1, CSNK1G3, CSNK1E) -> SMO (phosphorylation)

Genes:
GSK3B (103074757): glycogen synthase kinase-3 beta isoform X1 [K03083; EC 2.7.11.26]
SKP1 (103074429): LOW QUALITY PROTEIN: S-phase kinase-associated protein 1 [K03094]
103090703: S-phase kinase-associated protein 1-like [K03094]
CUL1 (103070988): cullin-1 isoform X1 [K03347]
BTRC (103070169): F-box/WD repeat-containing protein 1A [K03362]
FBXW11 (103072434): F-box/WD repeat-containing protein 11 isoform X1 [K03362]
RBX1 (103090829): E3 ubiquitin-protein ligase RBX1 [K03868; EC 2.3.2.32]
CUL3 (103084840): cullin-3 [K03869]
PRKACA (103074112): cAMP-dependent protein kinase catalytic subunit alpha isoform X1 [K04345; EC 2.7.11.11]
PRKACB (103077464): cAMP-dependent protein kinase catalytic subunit beta [K04345; EC 2.7.11.11]
BMP4 (103072786): bone morphogenetic protein 4 isoform X1 [K04662]
SMURF1 (103069510): E3 ubiquitin-protein ligase SMURF1 [K04678; EC 2.3.2.26]
SMURF2 (103080774): E3 ubiquitin-protein ligase SMURF2 [K04678; EC 2.3.2.26]
PTCH1 (103086592): patched 1 [K06225]
SMO (103088966): smoothened homolog [K06226]
STK36 (103080716): serine/threonine-protein kinase 36 [K06228; EC 2.7.11.1]
SUFU (103079378): suppressor of fused [K06229]
GRK5 (103071087): G protein-coupled receptor kinase 5 [K08291; EC 2.7.11.16]
GRK6 (103082340): G protein-coupled receptor kinase 6 isoform X1 [K08291; EC 2.7.11.16]
CSNK1A1 (103073450): casein kinase I isoform alpha isoform X1 [K08957; EC 2.7.11.1]
CSNK1G2 (103084982): casein kinase I isoform gamma-2 isoform X1 [K08958; EC 2.7.11.1]
CSNK1G1 (103086045): casein kinase I isoform gamma-1 isoform X1 [K08958; EC 2.7.11.1]
CSNK1G3 (103087180): casein kinase I isoform gamma-3 isoform X1 [K08958; EC 2.7.11.1]
CSNK1E (103090038): casein kinase I isoform epsilon isoform X1 [K08960; EC 2.7.11.1]
EN2 (103078275): homeobox protein engrailed-2 [K09319]
EN1 (103086547): homeobox protein engrailed-1 [K09319]
SPOPL (103074690): speckle-type POZ protein-like isoform X1 [K10523]
SPOP (103076214): speckle-type POZ protein [K10523]
HHAT (103080985): protein-cysteine N-palmitoyltransferase HHAT [K24678; EC 2.3.1.-]
DISP1 (103075728): protein dispatched 1 [K24680]
